One subsystem of AGORA2 Lachnospiraceae nov ERR1022353, a genome-scale metabolic model of Lachnospiraceae nov ERR1022353, version 2.01: 14 reactions and 17 genes.
Reactions are grouped by the subsystem they have in other AGORA2 strains.

1. Amylomaltase (maltotriose), EC 2.4.1.25
   Maltose + maltotriose => D-glucose + Maltotetraose  (cytoplasm)
   Genes: ERR1022353.contigs.RAST.CDS.3148 or ERR1022353.contigs.RAST.CDS.5006

2. beta-glucosidase (methyl-alpha-D-glucoside), EC 3.2.1.21
   Water + alpha-Methyl-D-glucoside <=> D-glucose + methanol  (cytoplasm)
   Genes: ERR1022353.contigs.RAST.CDS.5004 or ERR1022353.contigs.RAST.CDS.2416 or ERR1022353.contigs.RAST.CDS.3327

3. beta-glucosidase, EC 3.2.1.21
   Water + beta-Methylglucoside <=> D-glucose + methanol  (cytoplasm)
   Genes: ERR1022353.contigs.RAST.CDS.3327 or ERR1022353.contigs.RAST.CDS.2416 or ERR1022353.contigs.RAST.CDS.5004

4. Amylomaltase (maltotetraose), EC 2.4.1.25
   Maltose + Maltotetraose => D-glucose + maltopentaose  (cytoplasm)
   Genes: ERR1022353.contigs.RAST.CDS.5006 or ERR1022353.contigs.RAST.CDS.3148

5. Amylomaltase (maltopentaose), EC 2.4.1.25
   Maltose + maltopentaose => D-glucose + Maltohexaose  (cytoplasm)
   Genes: ERR1022353.contigs.RAST.CDS.5006 or ERR1022353.contigs.RAST.CDS.3148

6. Amylomaltase (maltohexaose), EC 2.4.1.25
   Maltose + Maltohexaose => D-glucose + maltoheptaose  (cytoplasm)
   Genes: ERR1022353.contigs.RAST.CDS.5006 or ERR1022353.contigs.RAST.CDS.3148

7. 1,4-beta-D-Glucan glucohydrolase, EC 3.2.1.21
   cellobiose + Water => 2 D-glucose  (cytoplasm)
   Genes: ERR1022353.contigs.RAST.CDS.2416 or ERR1022353.contigs.RAST.CDS.3327 or ERR1022353.contigs.RAST.CDS.5004

8. beta-fructofuranosidase, EC 3.2.1.26
   Water + Sucrose 6-phosphate => D-Fructose + D-Glucose 6-phosphate  (cytoplasm)
   Genes: ERR1022353.contigs.RAST.CDS.663 or ERR1022353.contigs.RAST.CDS.4259 or ERR1022353.contigs.RAST.CDS.2796 or ERR1022353.contigs.RAST.CDS.1418

9. glycogen synthase (ADPGlc), EC 2.4.1.21
   ADP alpha-D-glucoside(2-) => ADP + Glycogen + proton  (cytoplasm)
   Genes: ERR1022353.contigs.RAST.CDS.1030

10. glycogen phosphorylase
   Glycogen + hydrogenphosphate => D-Glucose 1-phosphate  (cytoplasm)
   Genes: ERR1022353.contigs.RAST.CDS.4992 or ERR1022353.contigs.RAST.CDS.5932

11. Glucose-1-phosphate cytidylyltransferase (EC 2.7.7.33)
   CTP + D-Glucose 1-phosphate + proton <=> CDPglucose + Diphosphate  (cytoplasm)
   Genes: ERR1022353.contigs.RAST.CDS.4874

12. maltose-6-phosphate hydrolase, EC 3.2.1.122
   Water + Maltose 6-phosphate => D-Glucose 6-phosphate + D-glucose  (cytoplasm)
   Genes: ERR1022353.contigs.RAST.CDS.5362

13. maltose O-acetyltransferase, EC 2.3.1.79
   Acetyl-CoA + Maltose <=> Acetyl-maltose + Coenzyme A  (cytoplasm)
   Genes: ERR1022353.contigs.RAST.CDS.5586 or ERR1022353.contigs.RAST.CDS.2858

14. trehalose-6-phosphate hydrolase, EC 3.2.1.93
   Water + alpha,alpha-Trehalose 6-phosphate => D-Glucose 6-phosphate + D-glucose  (cytoplasm)
   Genes: ERR1022353.contigs.RAST.CDS.4830

Genes: ERR1022353.contigs.RAST.CDS.3148, ERR1022353.contigs.RAST.CDS.5006, ERR1022353.contigs.RAST.CDS.2416, ERR1022353.contigs.RAST.CDS.3327, ERR1022353.contigs.RAST.CDS.5004, ERR1022353.contigs.RAST.CDS.663, ERR1022353.contigs.RAST.CDS.4259, ERR1022353.contigs.RAST.CDS.2796, ERR1022353.contigs.RAST.CDS.1418, ERR1022353.contigs.RAST.CDS.4874, ERR1022353.contigs.RAST.CDS.4992, ERR1022353.contigs.RAST.CDS.5932, ERR1022353.contigs.RAST.CDS.1030, ERR1022353.contigs.RAST.CDS.5362, ERR1022353.contigs.RAST.CDS.5586, ERR1022353.contigs.RAST.CDS.2858, ERR1022353.contigs.RAST.CDS.4830

Subsystem: Starch and sucrose metabolism